# Multi-process regulation > RAM (Regulation of Ace2 and Morphogenesis) signalling > NDR-activator component (MOB1/2)

Organism: Manihot esculenta
Source: MapMan bin assignment (MapMan store resource 540)

Genes assigned to this bin (3):
- LOC110605433 (MOB kinase activator-like 1B)
- LOC110611130 (MOB kinase activator-like 1A)
- LOC110603483 (MOB kinase activator-like 1A)

Identifier: 27.12.2
Parent bin: Multi-process regulation > RAM (Regulation of Ace2 and Morphogenesis) signalling
